A KEGG organism pathway
Organism: Mannheimia haemolytica USDA-ARS-USMARC-183 (Prokaryotes > Bacteria > other Gammaproteobacteria > Mannheimia)
Projected from a reference pathway through KEGG orthologs, so not all of it need apply to this organism.

[Reactions]
  Lactosylceramide => Glucosylceramide. Lactosylceramide + H2O <=> Glucosylceramide + D-Galactose (R03355, EC 3.2.1.23). Catalysed by beta-galactosidase: D650_3780.
  GM4 => Galactosylceramide. Galactosylceramide + N-Acetylneuraminate <=> GM4 + H2O (R04018, EC 3.2.1.18). Catalysed by sialidase-1: D650_15380.
  GM3 => Lactosylceramide. Lactosylceramide + N-Acetylneuraminate <=> GM3 + H2O (R03491, EC 3.2.1.18). Catalysed by sialidase-1: D650_15380.

Name of this pathway: Sphingolipid metabolism - Mannheimia haemolytica USDA-ARS-USMARC-183
KEGG pathway mhq00600
Class: Metabolism > Lipid metabolism
